A KEGG organism pathway
Organism: Oerskovia sp. KBS0722 (Prokaryotes > Bacteria > Actinomycetota > Oerskovia)
Genes are placed on KEGG's reference pathway by orthology. The organism may not use every step.

Genes
* arc (FFI11_012685): proteasome ATPase [K13527]
* prcA (FFI11_012705): proteasome subunit alpha [K03432; EC 3.4.25.1]
* prcB (FFI11_012700): proteasome subunit beta [K03433; EC 3.4.25.1]

The pathway described above: Proteasome - Oerskovia sp. KBS0722
KEGG pathway oek03050
Class: Genetic Information Processing > Folding, sorting and degradation
